Thymidylate biosynthesis in Methanocaldococcus jannaschii DSM 2661

Genome GCF_000091665.1 (Euryarchaeota); 4 of 7 orthologous groups present.

- NrdD, Anaerobic ribonucleoside-triphosphate reductase (COG1328; EC 1.1.98.6): MJ_RS09730 (WP_010870343.1, 1750 aa)
- Dcd, dCTP deaminase (COG0717; EC 3.5.4.13): MJ_RS02270 (WP_010869929.1, 204 aa), MJ_RS05900 (WP_064496724.1, 156 aa)
- ThyA, Thymidylate synthase (COG0207; EC 2.1.1.45): MJ_RS02700 (WP_010870012.1, 222 aa)
- Tmk, Thymidylate kinase (COG0125; EC 2.7.4.9): MJ_RS01550 (WP_064496455.1, 184 aa)
Not found in this genome: Dut (COG0756), Dut2 (COG4508), ThyX (COG1351)
